(S)-3-hydroxy-3-methylglutaryl-CoA degradation in Paramagnetospirillum magneticum AMB-1

Class: Metabolic intermediate metabolism. Proteins placed by automatic annotation (unreviewed entries).

Sub-pathway: acetoacetate from (S)-3-hydroxy-3-methylglutaryl-CoA
Step 1 of 1: hydroxymethylglutaryl-CoA lyase (EC 4.1.3.4). Genes: amb0673 (Q2W9J8)
  (3S)-3-hydroxy-3-methylglutaryl-CoA = acetoacetate + acetyl-CoA [RHEA:24404]
